1,4-dihydroxy-2-naphthoate biosynthesis in Candidatus Venteria ishoeyi

Class: Quinol/quinone metabolism. Proteins placed by automatic annotation (unreviewed entries).

Sub-pathway: 1,4-dihydroxy-2-naphthoate from chorismate
Step 2 of 7: 2-succinyl-5-enolpyruvyl-6-hydroxy-3-cyclohexene-1-carboxylic-acid synthase (EC 2.2.1.9). Genes: menD (MBHS_04030, A0A1H6FDH1)
  isochorismate + 2-oxoglutarate + H(+) = 5-enolpyruvoyl-6-hydroxy-2-succinyl-cyclohex-3-ene-1-carboxylate + CO2 [RHEA:25593]
Step 6 of 7: 1,4-dihydroxy-2-naphthoyl-CoA synthase (EC 4.1.3.36). Genes: menB_2 (MBHS_01406, A0A1H6F9D8)
  2-succinylbenzoyl-CoA + H(+) = 1,4-dihydroxy-2-naphthoyl-CoA + H2O [RHEA:26562]
